# Coenzyme metabolism > iron-sulfur cluster assembly machinery > cytosolic CIA system > transfer phase > carrier protein (CIA2/AE7)

Organism: Chlamydomonas reinhardtii
Source: MapMan bin assignment (PLAZA 5.0)

Genes assigned to this bin (1):
- CHLRE_11g479700v5 (uncharacterized protein)

Identifier: 7.11.3.2.2
Parent bin: Coenzyme metabolism > iron-sulfur cluster assembly machinery > cytosolic CIA system > transfer phase
